A KEGG organism pathway
Organism: Mustela putorius furo (domestic ferret) (Eukaryotes > Animals > Mammals > Carnivora)
Derived from the reference map by orthology, which does not show that the pathway is active here.

Interactions and regulation (reference wiring, genes placed by orthology)
Key: -> activation, -| inhibition, => induced expression, =| repressed expression, --- binding, -+- dissociation, ..> indirect effect, -/- lost interaction, ... state change.
SP1 --- ZBTB17
CEBPA => PER2
LYL1 --- TCF3
SPI1 => CD14; ITGAM; FCGR1A
RXRA/RXRB/RXRG --- PPARG
SIN3A --- NCOR1
NFKBIZ --- NFKB1/RELA

Genes
RUNX1 (101682300): runt-related transcription factor 1 isoform X1 [K08367]
CSF1R (101685539): macrophage colony-stimulating factor 1 receptor [K05090; EC 2.7.10.1]
MPO (101693526): myeloperoxidase [K10789; EC 1.11.2.2]
CSF2 (106004834): granulocyte-macrophage colony-stimulating factor [K05427]
101678790: interleukin 3 [K04736]
RUNX1T1 (101694566): protein CBFA2T1 isoform X2 [K10053]
HDAC2 (101680954): histone deacetylase 2 isoform X2 [K06067; EC 3.5.1.98]
HDAC1 (101681953): histone deacetylase 1 [K06067; EC 3.5.1.98]
SIN3A (101683686): paired amphipathic helix protein Sin3a isoform X1 [K11644]
NCOR1 (101677398): nuclear receptor corepressor 1 isoform X14 [K04650]
CEBPA (101689073): CCAAT/enhancer-binding protein alpha [K09055]
PER2 (101690138): period circadian protein homolog 2 isoform X3 [K02633]
SPI1 (101690490): transcription factor PU.1 isoform X1 [K09438]
CD14 (101682942): monocyte differentiation antigen CD14 [K04391]
ITGAM (101674995): integrin alpha-M [K06461]
FCGR1A (101672891): high affinity immunoglobulin gamma Fc receptor I [K06498]
JUP (101677365): junction plakoglobin [K10056]
PML (101690003): protein PML isoform X3 [K10054; EC 2.3.2.-]
RARA (101682641): retinoic acid receptor alpha isoform X1 [K08527]
CCNA1 (101680443): cyclin-A1 isoform X2 [K06627]
CCNA2 (101677173): cyclin-A2 [K06627]
CEBPE (101682888): CCAAT/enhancer-binding protein epsilon [K10051]
BCL2A1 (101677701): bcl-2-related protein A1 [K02162]
ZBTB16 (101681228): zinc finger and BTB domain-containing protein 16 [K10055]
MYC (101689754): myc proto-oncogene protein isoform X3 [K04377]
DUSP6 (101688256): dual specificity protein phosphatase 6 [K21946; EC 3.1.3.16, 3.1.3.48]
TCF3 (101691224): transcription factor E2-alpha isoform X2 [K09063]
PBX1 (101692430): pre-B-cell leukemia transcription factor 1 isoform X1 [K09355]
WNT16 (101692294): protein Wnt-16 [K01558]
ETV7 (101686155): transcription factor ETV7 isoform X2 [K03211]
ETV6 (101693942): transcription factor ETV6 [K03211]
101690739: T cell receptor alpha chain V region [K10784]
101686008: T-cell receptor beta chain V region [K10785]
101684702: neutrophil elastase [K01327; EC 3.4.21.37]
101693455: granzyme B [K01353; EC 3.4.21.79]
KMT2A (101677851): histone-lysine N-methyltransferase 2A [K09186; EC 2.1.1.354]
AFF1 (101679180): AF4/FMR2 family member 1 isoform X3 [K15184]
CDK9 (101675216): cyclin-dependent kinase 9 [K02211; EC 2.7.11.22, 2.7.11.23]
CCNT2 (101681042): cyclin-T2 isoform X2 [K15188]
CCNT1 (101675921): cyclin-T1 isoform X1 [K15188]
MLLT1 (101685167): protein ENL isoform X1 [K15187]
MLLT3 (101686682): protein AF-9 [K15187]
DOT1L (101684140): histone-lysine N-methyltransferase, H3 lysine-79 specific isoform X1 [K11427; EC 2.1.1.360]
LMO2 (101681163): rhombotin-2 [K15612]
PBX3 (101688483): pre-B-cell leukemia transcription factor 3 isoform X1 [K15610]
RUNX2 (101681651): runt-related transcription factor 2 isoform X1 [K09278]
SMAD1 (101678475): mothers against decapentaplegic homolog 1 [K04676]
KLF3 (101679808): Krueppel-like factor 3 [K15605]
MEF2C (101686957): myocyte-specific enhancer factor 2C isoform X1 [K04454]
HOXA9 (101674453): homeobox protein Hox-A9 [K21950]
HOXA10 (101674165): homeobox protein Hox-A10 [K17443]
JMJD1C (101681862): probable JmjC domain-containing histone demethylation protein 2C isoform X2 [K11449; EC 1.14.11.-]
HMGA2 (101673270): high mobility group protein HMGI-C isoform X1 [K09283]
KDM6A (101675513): lysine-specific demethylase 6A isoform X1 [K11447; EC 1.14.11.68]
SUPT3H (101680407): transcription initiation protein SPT3 homolog isoform X1 [K11313]
PROM1 (101692226): prominin-1 [K06532]
FLT3 (101685779): receptor-type tyrosine-protein kinase FLT3 isoform X1 [K05092; EC 2.7.10.1]
BMP2K (101682582): BMP-2-inducible protein kinase [K08854; EC 2.7.11.1]
IGF1R (101681935): insulin-like growth factor 1 receptor [K05087; EC 2.7.10.1]
CDKN1B (101688289): cyclin-dependent kinase inhibitor 1B [K06624]
CDK14 (101674268): cyclin-dependent kinase 14 isoform X1 [K08821; EC 2.7.11.22]
MEIS1 (101684567): homeobox protein Meis1 isoform X1 [K15613]
HOXA11 (101676053): homeobox protein Hox-A11 [K21951]
SIX1 (101689833): homeobox protein SIX1 [K15614]
SIX4 (101688691): homeobox protein SIX4 [K15615]
EYA1 (101694532): eyes absent homolog 1 isoform X1 [K15616; EC 3.1.3.48]
CDKN2C (101673844): cyclin-dependent kinase 4 inhibitor C [K06622]
HPGD (101671285): 15-hydroxyprostaglandin dehydrogenase [NAD(+)] [K00069; EC 1.1.1.141]
GRIA3 (101674543): glutamate receptor 3 isoform X1 [K05199]
FUT8 (101683808): alpha-(1,6)-fucosyltransferase isoform X1 [K00717; EC 2.4.1.68]
TLX3 (101673208): T-cell leukemia homeobox protein 3 [K15607]
TLX1 (101669990): T-cell leukemia homeobox protein 1 [K09340]
BCL11B (101679171): B-cell lymphoma/leukemia 11B [K22046]
LDB1 (101684408): LIM domain-binding protein 1 isoform X1 [K15617]
LYL1 (101672301): protein lyl-1 [K15604]
HHEX (101675580): hematopoietically-expressed homeobox protein HHEX [K08024]
PTCRA (101681374): pre T-cell antigen receptor alpha [K06056]
REL (101689260): proto-oncogene c-Rel isoform X2 [K09254]
CCND2 (101684525): G1/S-specific cyclin-D2 [K10151]
BIRC2 (101691821): baculoviral IAP repeat-containing protein 2 [K16060]
BIRC3 (101692293): baculoviral IAP repeat-containing protein 3 [K16060]
TRAF1 (101682095): TNF receptor-associated factor 1 [K03172]
BCL2L1 (101674297): bcl-2-like protein 1 [K04570]
CD86 (101686613): T-lymphocyte activation antigen CD86 isoform X1 [K05413]
CD40 (101674384): tumor necrosis factor receptor superfamily member 5 [K03160]
BCL6 (101675563): B-cell lymphoma 6 protein [K15618]
MAF (101689908): transcription factor Maf isoform X1 [K09035]
ITGB7 (101685685): integrin beta-7 [K06590]
NSD2 (101690532): histone-lysine N-methyltransferase NSD2 isoform X1 [K11424; EC 2.1.1.357]
101679762: uncharacterized protein LOC101679762 [K11253]
101680718: histone H3.3-like [K11253]
H3F3A (101686884): histone H3.3 [K11253]
101681179: histone H3 [K11253]
H3-4 (101687717): histone H3.1 [K11253]
H3F3B (101675486): histone H3.3 [K11253]
101682026: histone H3.3-like type 2 [K11253]
106004309: histone H3.1-like [K11253]
106004310: histone H3.1-like [K11253]
106004311: histone H3.1-like [K11253]
101683478: LOW QUALITY PROTEIN: uncharacterized protein LOC101683478 [K11253]
101671045: histone H3.1-like [K11253]
PAX5 (101670700): paired box protein Pax-5 isoform X1 [K09383]
PAX8 (101675555): paired box protein Pax-8 isoform X2 [K09293]
PPARG (101688974): peroxisome proliferator-activated receptor gamma isoform X1 [K08530]
RXRA (101685997): retinoic acid receptor RXR-alpha isoform X1 [K08524]
RXRB (101679943): retinoic acid receptor RXR-beta isoform X1 [K08525]
RXRG (101693923): retinoic acid receptor RXR-gamma isoform X1 [K08526]
PRCC (101684809): proline-rich protein PRCC [K13105]
TFE3 (101683773): transcription factor E3 isoform X1 [K09105]
CDKN1A (101671066): cyclin-dependent kinase inhibitor 1 [K06625]
TMPRSS2 (101671765): transmembrane protease serine 2 [K09633; EC 3.4.21.122]
ERG (101687550): transcriptional regulator ERG isoform X1 [K09435]
PLAU (101680648): urokinase-type plasminogen activator [K01348; EC 3.4.21.73]
PLAT (101693754): tissue-type plasminogen activator [K01343; EC 3.4.21.68]
101688701: stromelysin-1 [K01394; EC 3.4.24.17]
MMP9 (101677351): matrix metalloproteinase-9 isoform X1 [K01403; EC 3.4.24.35]
ZEB1 (101670230): zinc finger E-box-binding homeobox 1 [K09299]
IL1R2 (101694390): interleukin-1 receptor type 2 isoform X1 [K04387]
SPINT1 (101681232): kunitz-type protease inhibitor 1 [K15619]
ETV1 (101688902): ETS translocation variant 1 isoform X1 [K09431]
ETV4 (101692998): ETS translocation variant 4 isoform X5 [K15592]
ETV5 (101691281): ETS translocation variant 5 [K15593]
SLC45A3 (101682788): LOW QUALITY PROTEIN: solute carrier family 45 member 3 [K15379]
ELK4 (101682116): ETS domain-containing protein Elk-4 [K04376]
101681735: probable ATP-dependent RNA helicase DDX5 [K12823; EC 5.6.2.7]
106004729: probable ATP-dependent RNA helicase DDX5 [K12823; EC 5.6.2.7]
DDX5 (101690589): probable ATP-dependent RNA helicase DDX5 [K12823; EC 5.6.2.7]
MYCN (101682448): N-myc proto-oncogene protein [K09109]
MAX (101682511): protein max isoform X1 [K04453]
MDM2 (101689782): E3 ubiquitin-protein ligase Mdm2 isoform X1 [K06643; EC 2.3.2.27]
PTK2 (101681759): focal adhesion kinase 1 isoform X1 [K05725; EC 2.7.10.2]
TP53 (101677794): cellular tumor antigen p53 [K04451]
BMI1 (101679276): polycomb complex protein BMI-1 [K11459]
SP1 (101686835): transcription factor Sp1 [K04684]
ZBTB17 (101684746): zinc finger and BTB domain-containing protein 17 [K10500]
NTRK1 (101684239): high affinity nerve growth factor receptor [K03176; EC 2.7.10.1]
NGFR (101680416): tumor necrosis factor receptor superfamily member 16 [K02583]
MEN1 (101676080): menin isoform X1 [K14970]
EWSR1 (101685938): RNA-binding protein EWS isoform X1 [K13209]
FLI1 (101679209): Friend leukemia integration 1 transcription factor isoform X1 [K09436]
IGF1 (101680922): insulin-like growth factor I isoform X1 [K05459]
ID2 (101673045): DNA-binding protein inhibitor ID-2 [K17693]
TGFBR2 (101679858): TGF-beta receptor type-2 [K04388; EC 2.7.11.30]
IGFBP3 (101679105): insulin-like growth factor-binding protein 3 [K10138]
FEV (101692849): protein FEV [K09437]
ATF1 (101690281): cyclic AMP-dependent transcription factor ATF-1 [K09053]
ARNT2 (101678509): aryl hydrocarbon receptor nuclear translocator 2 isoform X4 [K15589]
ATM (101673428): serine-protein kinase ATM [K04728; EC 2.7.11.1]
MITF (101682042): microphthalmia-associated transcription factor isoform X1 [K09455]
WT1 (101670628): Wilms tumor protein isoform X1 [K09234]
PDGFA (101684232): platelet-derived growth factor subunit A isoform X1 [K04359]
IL2RB (101674646): interleukin-2 receptor subunit beta isoform X1 [K05069]
BAIAP3 (101670115): BAI1-associated protein 3 isoform X1 [K15621]
TSPAN7 (101688858): tetraspanin-7 [K06571]
MLF1 (101684808): myeloid leukemia factor 1 isoform X1 [K15622]
NR4A3 (106003400): nuclear receptor subfamily 4 group A member 3 [K08559]
TAF15 (101673053): TATA-binding protein-associated factor 2N [K14651]
FUS (101673938): RNA-binding protein FUS isoform X3 [K13098]
DDIT3 (101684783): DNA damage-inducible transcript 3 protein [K04452]
CEBPB (101679238): CCAAT/enhancer-binding protein beta [K10048]
IL6 (101671465): interleukin-6 [K05405]
NFKBIZ (101675384): NF-kappa-B inhibitor zeta [K14242]
NFKB1 (101680542): nuclear factor NF-kappa-B p105 subunit isoform X1 [K02580]
RELA (101680239): transcription factor p65 [K04735]
CXCL8 (101676365): interleukin-8 [K10030]
PAX3 (101693051): paired box protein Pax-3 isoform X4 [K09381]
PAX7 (101687740): paired box protein Pax-7 isoform X1 [K09381]
FOXO1 (101690363): forkhead box protein O1 [K07201]
FLT1 (101689297): vascular endothelial growth factor receptor 1 [K05096; EC 2.7.10.1]
SS18L1 (101678390): calcium-responsive transactivator isoform X2 [K15623]
SS18 (101685450): protein SSXT isoform X1 [K15623]
101692248: putative protein SSX6 [K15624]
ASPSCR1 (101688532): tether containing UBX domain for GLUT4 isoform X1 [K15627]
MET (101675655): hepatocyte growth factor receptor isoform X1 [K05099; EC 2.7.10.1]
GADD45G (101674139): growth arrest and DNA damage-inducible protein GADD45 gamma [K04402]
GADD45A (101693694): growth arrest and DNA damage-inducible protein GADD45 alpha [K04402]
GADD45B (101678248): growth arrest and DNA damage-inducible protein GADD45 beta [K04402]
BAX (101686802): apoptosis regulator BAX isoform X1 [K02159]
BAK1 (101688916): bcl-2 homologous antagonist/killer isoform X3 [K14021]
DDB2 (101691261): DNA damage-binding protein 2 [K10140]
POLK (101693891): DNA polymerase kappa [K03511; EC 2.7.7.7]

This pathway is Transcriptional misregulation in cancer - Mustela putorius furo (domestic ferret).
KEGG pathway mpuf05202
Class: Human Diseases > Cancer: overview

In tumor cells, genes encoding transcription factors (TFs) are often amplified, deleted, rearranged via chromosomal translocation and inversion, or subjected to point mutations that result in a gain- or loss-of- function. In hematopoietic cancers and solid tumors, the translocations and inversions increase or deregulate transcription of the oncogene. Recurrent chromosome translocations generate novel fusion oncoproteins, which are common in myeloid cancers and soft-tissue sarcomas. The fusion proteins have aberrant transcriptional function compared to their wild-type counterparts. These fusion transcription factors alter expression of target genes, and thereby result in a variety of altered cellular properties that contribute to the tumourigenic process.

Related pathways
p53 signaling pathway; Renal cell carcinoma; Prostate cancer; Thyroid cancer; Acute myeloid leukemia
